NAD(+) biosynthesis in Haloarcula quadrata

Class: Cofactor biosynthesis. Proteins placed by automatic annotation (unreviewed entries).

Sub-pathway: NAD(+) from deamido-NAD(+) (ammonia route)
Step 1 of 1: NAD(+) synthase (EC 6.3.1.5). Genes: BDK61_3967 (A0A495QVY1), nadE (BDK61_0638, A0A495R2F6)
  deamido-NAD(+) + NH4(+) + ATP = AMP + diphosphate + NAD(+) + H(+) [RHEA:21188]

Sub-pathway: NAD(+) from nicotinamide D-ribonucleotide
Step 1 of 1: nicotinamide-nucleotide adenylyltransferase (EC 2.7.7.1). Genes: BDK61_1198 (A0A495R3M9)
  beta-nicotinamide D-ribonucleotide + ATP + H(+) = diphosphate + NAD(+) [RHEA:21360]

Sub-pathway: quinolinate from iminoaspartate
Step 1 of 1: quinolinate synthase (EC 2.5.1.72). Genes: nadA (BDK61_3317, A0A495R9V1)
  iminosuccinate + dihydroxyacetone phosphate = quinolinate + phosphate + 2 H2O + H(+) [RHEA:25888]

Sub-pathway: nicotinate D-ribonucleotide from quinolinate
Step 1 of 1: nicotinate-nucleotide diphosphorylase (carboxylating) (EC 2.4.2.19). Genes: BDK61_3319 (A0A495R9G5)
  nicotinate beta-D-ribonucleotide + CO2 + diphosphate = quinolinate + 5-phospho-alpha-D-ribose 1-diphosphate + 2 H(+) [RHEA:12733]

Not placed at a step:
Other members. Genes: BDK61_3318 (A0A495R9J9)
